Pyruvate fermentation to lactate in Trichoplusia ni

Class: Fermentation. Proteins placed by automatic annotation (unreviewed entries).

Sub-pathway: (S)-lactate from pyruvate
Step 1 of 1: L-lactate dehydrogenase (EC 1.1.1.27). Genes: XP_026745590 (A0A5H1ZR53), LOC113506948 (A0A7E5WZD5)
  (S)-lactate + NAD(+) = pyruvate + NADH + H(+) [RHEA:23444]

Not placed at a step:
Other members. Genes: LOC113506948 (A0A7E5WXM2)
